L-lysine biosynthesis via DAP pathway in Humibacillus xanthopallidus

Class: Amino-acid biosynthesis. Proteins placed by automatic annotation (unreviewed entries).

Sub-pathway: (S)-tetrahydrodipicolinate from L-aspartate
Step 1 of 4: aspartate kinase (EC 2.7.2.4). Genes: FBY41_0973 (A0A543I1X6)
  L-aspartate + ATP = 4-phospho-L-aspartate + ADP [RHEA:23776]
Step 2 of 4: aspartate-semialdehyde dehydrogenase (EC 1.2.1.11). Genes: asd (FBY41_0827, A0A543I1V9)
  L-aspartate 4-semialdehyde + phosphate + NADP(+) = 4-phospho-L-aspartate + NADPH + H(+) [RHEA:24284]
Step 3 of 4: 4-hydroxy-tetrahydrodipicolinate synthase (EC 4.3.3.7). Genes: dapA (FBY41_2764, A0A543HWQ0)
  L-aspartate 4-semialdehyde + pyruvate = (2S,4S)-4-hydroxy-2,3,4,5-tetrahydrodipicolinate + H2O + H(+) [RHEA:34171]

Sub-pathway: LL-2,6-diaminopimelate from (S)-tetrahydrodipicolinate (succinylase route)
Step 1 of 3: 2,3,4,5-tetrahydropyridine-2,6-dicarboxylate N-succinyltransferase (EC 2.3.1.117). Genes: dapD (FBY41_2222, A0A543HV18)
  (S)-2,3,4,5-tetrahydrodipicolinate + succinyl-CoA + H2O = (S)-2-succinylamino-6-oxoheptanedioate + CoA [RHEA:17325]

Sub-pathway: DL-2,6-diaminopimelate from LL-2,6-diaminopimelate
Step 1 of 1: diaminopimelate epimerase (EC 5.1.1.7). Genes: dapF (FBY41_2795, A0A543HWN1)
  (2S,6S)-2,6-diaminopimelate = meso-2,6-diaminopimelate [RHEA:15393]

Sub-pathway: L-lysine from DL-2,6-diaminopimelate
Step 1 of 1: diaminopimelate decarboxylase (EC 4.1.1.20). Genes: lysA (FBY41_2415, A0A543HVJ5)
  meso-2,6-diaminopimelate + H(+) = L-lysine + CO2 [RHEA:15101]
